L-leucine biosynthesis in Salegentibacter mishustinae

Class: Amino-acid biosynthesis. Proteins placed by automatic annotation (unreviewed entries).

Sub-pathway: L-leucine from 3-methyl-2-oxobutanoate
Step 2 of 4: 3-isopropylmalate dehydratase (EC 4.2.1.33). Genes: leuC (APR42_03995, A0A0Q9Z810), leuD (APR42_03990, A0A0Q9Z812)
  (2R,3S)-3-isopropylmalate = (2S)-2-isopropylmalate [RHEA:32287]
Step 3 of 4: 3-isopropylmalate dehydrogenase (EC 1.1.1.85). Genes: leuB (APR42_03985, A0A0Q9ZHF1)
  (2R,3S)-3-isopropylmalate + NAD(+) = 4-methyl-2-oxopentanoate + CO2 + NADH [RHEA:32271]
